Molybdopterin biosynthesis in Paralysiella testudinis

Class: Cofactor biosynthesis. Proteins placed by automatic annotation (unreviewed entries).

Member: molybdopterin synthase (EC 2.8.1.12). Genes: JQU52_09870 (A0A892ZCK4)
  2 [molybdopterin-synthase sulfur-carrier protein]-C-terminal-Gly-aminoethanethioate + cyclic pyranopterin phosphate + H2O = molybdopterin + 2 [molybdopterin-synthase sulfur-carrier protein]-C-terminal Gly-Gly + 2 H(+) [RHEA:26333]
Member: molybdopterin molybdotransferase (EC 2.10.1.1). Genes: JQU52_09845 (A0A892ZEJ0)
  adenylyl-molybdopterin + molybdate = Mo-molybdopterin + AMP + H(+) [RHEA:35047]
Member: cyclic pyranopterin monophosphate synthase (EC 4.6.1.17). Genes: moaC (JQU52_09860, A0A892ZEF2)
  (8S)-3',8-cyclo-7,8-dihydroguanosine 5'-triphosphate = cyclic pyranopterin phosphate + diphosphate [RHEA:49580]
Other members. Genes: moaD (JQU52_09865, A0A892ZHL2)
